Pathway: Galactose metabolism - Trinickia caryophylli
KEGG pathway tcar00052
Organism: Trinickia caryophylli (Prokaryotes > Bacteria > Betaproteobacteria > Trinickia)
Genes are placed on KEGG's reference pathway by orthology. The organism may not use every step.
Class: Metabolism > Carbohydrate metabolism

Galactonate degradation, De Ley-Doudoroff pathway, galactonate => glycerate-3P (module M00552, complete in this genome)
(1) D-Galactonate => 2-Dehydro-3-deoxy-D-galactonate. D-Galactonate <=> 2-Dehydro-3-deoxy-D-galactonate + H2O (R03033, EC 4.2.1.6). Catalysed by galactonate dehydratase: dgoD (U0034_12785).
(2) 2-Dehydro-3-deoxy-D-galactonate => 2-Dehydro-3-deoxy-6-phospho-D-galactonate. ATP + 2-Dehydro-3-deoxy-D-galactonate <=> ADP + 2-Dehydro-3-deoxy-6-phospho-D-galactonate (R03387, EC 2.7.1.58). Catalysed by 2-dehydro-3-deoxygalactonokinase: U0034_06670.
(3) 2-Dehydro-3-deoxy-6-phospho-D-galactonate => D-Glyceraldehyde 3-phosphate. 2-Dehydro-3-deoxy-6-phospho-D-galactonate <=> Pyruvate + D-Glyceraldehyde 3-phosphate (R01064, EC 4.1.2.21). Catalysed by 2-dehydro-3-deoxyphosphogalactonate aldolase: U0034_06665.
(4) D-Glyceraldehyde 3-phosphate => 3-Phospho-D-glyceroyl phosphate. D-Glyceraldehyde 3-phosphate + Orthophosphate + NAD+ <=> 3-Phospho-D-glyceroyl phosphate + NADH + H+ (R01061, EC 1.2.1.12). Catalysed by glyceraldehyde 3-phosphate dehydrogenase (phosphorylating): gap (U0034_06575).
(5) 3-Phospho-D-glyceroyl phosphate => 3-Phospho-D-glycerate. ATP + 3-Phospho-D-glycerate <=> ADP + 3-Phospho-D-glyceroyl phosphate (R01512, EC 2.7.2.3). Catalysed by phosphoglycerate kinase: U0034_13320.

Galactose degradation, Leloir pathway, galactose => alpha-D-glucose-1P (module M00632, partly present)
(1) D-Galactose <=> alpha-D-Galactose (R10619, EC 5.1.3.3). Catalysed by aldose 1-epimerase: U0034_02950, U0034_06630.
(2) alpha-D-Galactose => alpha-D-Galactose 1-phosphate. Reaction R01092. No gene is listed for this step.
(3) alpha-D-Galactose 1-phosphate + UDP-glucose <=> UDP-alpha-D-galactose + D-Glucose 1-phosphate. Reaction R00955. No gene is listed for this step.
(4) UDP-alpha-D-galactose <=> UDP-glucose. UDP-glucose <=> UDP-alpha-D-galactose (R00291, EC 5.1.3.2). Catalysed by UDP-glucose 4-epimerase: galE (U0034_04995).

Further reactions
D-Tagatose 6-phosphate <=> D-Tagatose 1,6-bisphosphate. D-Tagatose 6-phosphate + ATP <=> D-Tagatose 1,6-bisphosphate + ADP (R03236, EC 2.7.1.11). Catalysed by 6-phosphofructokinase 2: U0034_21615.
D-Tagatose 6-phosphate <=> D-Tagatose 1,6-bisphosphate. CTP + D-Tagatose 6-phosphate <=> CDP + D-Tagatose 1,6-bisphosphate (R03237, EC 2.7.1.11). Catalysed by 6-phosphofructokinase 2: U0034_21615.
D-Tagatose 6-phosphate <=> D-Tagatose 1,6-bisphosphate. UTP + D-Tagatose 6-phosphate <=> UDP + D-Tagatose 1,6-bisphosphate (R03238, EC 2.7.1.11). Catalysed by 6-phosphofructokinase 2: U0034_21615.
D-Tagatose 6-phosphate <=> D-Tagatose 1,6-bisphosphate. ITP + D-Tagatose 6-phosphate <=> IDP + D-Tagatose 1,6-bisphosphate (R03239, EC 2.7.1.11). Catalysed by 6-phosphofructokinase 2: U0034_21615.
alpha-D-Glucose <=> alpha-D-Glucose 6-phosphate. ATP + alpha-D-Glucose <=> ADP + alpha-D-Glucose 6-phosphate (R01786, EC 2.7.1.2). Catalysed by glucokinase: U0034_04525.
Galactan => D-Galactose. Galactan + H2O <=> D-Galactose + Galactan (R01105, EC 3.2.1.23). Catalysed by beta-galactosidase: U0034_03540, U0034_20355.
Sucrose => D-Glucose + D-Fructose. Sucrose + H2O <=> D-Fructose + D-Glucose (R00801, EC 3.2.1.26). Catalysed by beta-fructofuranosidase: U0034_28475.
Raffinose => Melibiose. Raffinose + H2O <=> Melibiose + D-Fructose (R02410, EC 3.2.1.26). Catalysed by beta-fructofuranosidase: U0034_28475.
Stachyose => D-Gal alpha 1->6D-Gal alpha 1->6D-Glucose. Stachyose + H2O <=> D-Gal alpha 1->6D-Gal alpha 1->6D-Glucose + D-Fructose (R03635, EC 3.2.1.26). Catalysed by beta-fructofuranosidase: U0034_28475.
D-Glucose 1-phosphate <=> UDP-glucose. UTP + D-Glucose 1-phosphate <=> Diphosphate + UDP-glucose (R00289, EC 2.7.7.9). Catalysed by UTP--glucose-1-phosphate uridylyltransferase: galU (U0034_25325), galU (U0034_17245).
D-Glucose 1-phosphate <=> alpha-D-Glucose 6-phosphate (R00959, EC 5.4.2.2). Catalysed by phosphomannomutase / phosphoglucomutase: U0034_04975.

Modules complete in this genome
Galactonate degradation, De Ley-Doudoroff pathway, galactonate => glycerate-3P (M00552)
